# One carbon pool by folate - Candidatus Competibacteraceae bacterium Lyne_18-Q3-R50-59_BATAC.383_cln
KEGG pathway cbly00670
Organism: Candidatus Competibacteraceae bacterium Lyne_18-Q3-R50-59_BATAC.383_cln (Prokaryotes > Bacteria > other Gammaproteobacteria > unclassified Gammaproteobacteria)
Projected from a reference pathway through KEGG orthologs, so not all of it need apply to this organism.
Only part of this genome's gene assignments is listed here.
Class: Metabolism > Metabolism of cofactors and vitamins

Reactions
  5,10-Methylenetetrahydrofolate <=> 5,10-Methenyltetrahydrofolate. 5,10-Methylenetetrahydrofolate + NADP+ <=> 5,10-Methenyltetrahydrofolate + NADPH (R01220, EC 1.5.1.5). Catalysed by methylenetetrahydrofolate dehydrogenase (NADP+) / methenyltetrahydrofolate cyclohydrolase: folD (IPM89_03245).
  5,10-Methenyltetrahydrofolate <=> 10-Formyltetrahydrofolate. 5,10-Methenyltetrahydrofolate + H2O <=> 10-Formyltetrahydrofolate + H+ (R01655, EC 3.5.4.9). Catalysed by methylenetetrahydrofolate dehydrogenase (NADP+) / methenyltetrahydrofolate cyclohydrolase: folD.
  L-Cystathionine => L-Cysteine. L-Cystathionine + H2O <=> L-Cysteine + Ammonia + 2-Oxobutanoate (R01001, EC 4.4.1.1). Catalysed by cystathionine gamma-lyase: IPM89_00645.
  5-Methyltetrahydrofolate <=> Tetrahydrofolate. 5-Methyltetrahydrofolate + L-Homocysteine <=> Tetrahydrofolate + L-Methionine (R00946, EC 2.1.1.13). Catalysed by 5-methyltetrahydrofolate--homocysteine methyltransferase: metH (IPM89_04760).
  Tetrahydrofolate <=> 5,10-Methylenetetrahydrofolate. [Protein]-S8-aminomethyldihydrolipoyllysine + Tetrahydrofolate <=> Dihydrolipoylprotein + 5,10-Methylenetetrahydrofolate + Ammonia (R04125, EC 2.1.2.10). Catalysed by glycine cleavage system T protein (aminomethyltransferase): gcvT (IPM89_15310).
  5,10-Methylenetetrahydrofolate <=> Dihydrofolate. dUMP + 5,10-Methylenetetrahydrofolate <=> Dihydrofolate + dTMP (R02101, EC 2.1.1.45). Catalysed by thymidylate synthase: thyA (IPM89_13910).
  Dihydrofolate <=> Tetrahydrofolate. Tetrahydrofolate + NAD+ <=> Dihydrofolate + NADH + H+ (R00936, EC 1.5.1.3). Catalysed by dihydrofolate reductase: folA (IPM89_13025).
  Dihydrofolate <=> Tetrahydrofolate. Tetrahydrofolate + NADP+ <=> Dihydrofolate + NADPH + H+ (R00939, EC 1.5.1.3). Catalysed by dihydrofolate reductase: folA.
  5,10-Methylenetetrahydrofolate => 5-Methyltetrahydrofolate. 5-Methyltetrahydrofolate + NAD+ <=> 5,10-Methylenetetrahydrofolate + NADH + H+ (R07168, EC 1.5.1.54). Catalysed by methylenetetrahydrofolate reductase (NADH): metF (IPM89_08680).
  5,10-Methenyltetrahydrofolate => Folinic acid. Folinic acid <=> 5,10-Methenyltetrahydrofolate + H2O (R02300, EC 2.1.2.10). Catalysed by glycine cleavage system T protein (aminomethyltransferase): gcvT.
  5,10-Methenyltetrahydrofolate => Tetrahydrofolate. 5'-Phosphoribosylglycinamide + 5,10-Methenyltetrahydrofolate + H2O <=> 5'-Phosphoribosyl-N-formylglycinamide + Tetrahydrofolate (R04326, EC 2.1.2.2). Catalysed by phosphoribosylglycinamide formyltransferase 1: purN (IPM89_10355).
  10-Formyltetrahydrofolate => Tetrahydrofolate. 10-Formyltetrahydrofolate + H2O <=> Formate + Tetrahydrofolate (R00944, EC 3.5.1.10). Catalysed by formyltetrahydrofolate deformylase: purU (IPM89_11780).
  10-Formyltetrahydrofolate <=> Tetrahydrofolate. 10-Formyltetrahydrofolate + 5'-Phosphoribosylglycinamide <=> Tetrahydrofolate + 5'-Phosphoribosyl-N-formylglycinamide (R04325, EC 2.1.2.2). Catalysed by phosphoribosylglycinamide formyltransferase 1: purN.
  10-Formyltetrahydrofolate <=> Tetrahydrofolate. 10-Formyltetrahydrofolate + 1-(5'-Phosphoribosyl)-5-amino-4-imidazolecarboxamide <=> Tetrahydrofolate + 1-(5'-Phosphoribosyl)-5-formamido-4-imidazolecarboxamide (R04560, EC 2.1.2.3). Catalysed by phosphoribosylaminoimidazolecarboxamide formyltransferase / IMP cyclohydrolase: purH (IPM89_09240).
  Folate => Tetrahydrofolate. Tetrahydrofolate + 2 NAD+ <=> Folate + 2 NADH + 2 H+ (R00937, EC 1.5.1.3). Catalysed by dihydrofolate reductase: folA.
  Folate => Tetrahydrofolate. Tetrahydrofolate + 2 NADP+ <=> Folate + 2 NADPH + 2 H+ (R00940, EC 1.5.1.3). Catalysed by dihydrofolate reductase: folA.
  Folate <=> Dihydrofolate. Dihydrofolate + NAD+ <=> Folate + NADH + H+ (R02235, EC 1.5.1.3). Catalysed by dihydrofolate reductase: folA.
  Folate <=> Dihydrofolate. Dihydrofolate + NADP+ <=> Folate + NADPH + H+ (R02236, EC 1.5.1.3). Catalysed by dihydrofolate reductase: folA.

Other genes on the map
  gcvPA (IPM89_15320): glycine cleavage system P protein (glycine dehydrogenase) subunit 1 [K00282; EC 1.4.4.2]
  lpdA (IPM89_11715): dihydrolipoyl dehydrogenase [K00382; EC 1.8.1.4]
  gcvH (IPM89_15315): glycine cleavage system H protein [K02437]
